Organism: Micromonospora craniellae. Proteins placed by automatic annotation (unreviewed entries).

Sub-pathway: S-adenosyl-L-methionine from L-methionine
Step 1 of 1: methionine adenosyltransferase (EC 2.5.1.6). Genes: metK (D0Q02_31365, A0A372FQ06)
  L-methionine + ATP + H2O = S-adenosyl-L-methionine + phosphate + diphosphate [RHEA:21080]

Pathway: S-adenosyl-L-methionine biosynthesis (amino-acid biosynthesis) in Micromonospora craniellae.
